# Naphthalene degradation - Leisingera aquaemixtae
KEGG pathway laqu00626
Organism: Leisingera aquaemixtae (Prokaryotes > Bacteria > Alphaproteobacteria > Leisingera)
The steps and any description are KEGG's general ones. This genome's genes are matched to them by orthology.
Class: Metabolism > Xenobiotics biodegradation and metabolism

## Reactions
* 1-Hydroxymethylnaphthalene => 1-Naphthaldehyde. 1-Hydroxymethylnaphthalene + NAD+ <=> 1-Naphthaldehyde + NADH + H+ (R06917, EC 1.1.1.1). Catalysed by S-(hydroxymethyl)glutathione dehydrogenase / alcohol dehydrogenase: R2C4_03700; alcohol dehydrogenase, propanol-preferring: R2C4_01625.
* (2-Naphthyl)methanol => 2-Naphthaldehyde. (2-Naphthyl)methanol + NAD+ <=> 2-Naphthaldehyde + NADH + H+ (R06927, EC 1.1.1.1). Catalysed by S-(hydroxymethyl)glutathione dehydrogenase / alcohol dehydrogenase: R2C4_03700; alcohol dehydrogenase, propanol-preferring: R2C4_01625.
